Methane metabolism - Flagellimonas cixiensis
KEGG pathway fcx00680
Organism: Flagellimonas cixiensis (Prokaryotes > Bacteria > Bacteroidota > Flagellimonas)
Projected from a reference pathway through KEGG orthologs, so not all of it need apply to this organism.
Only part of this genome's gene assignments is listed here.
Class: Metabolism > Energy metabolism

Methane is metabolized principally by methanotrophs and methanogens in the global carbon cycle. Methanotrophs consume methane as the only source of carbon, while methanogens produce methane as a metabolic byproduct. Methylotrophs, which are microorganisms that can obtain energy for growth by oxidizing one-carbon compounds, such as methanol and methane, are situated between methanotrophs and methanogens. Methanogens can obtain energy for growth by converting a limited number of substrates to methane under anaerobic conditions. Three types of methanogenic pathways are known: CO2 to methane, methanol to methane, and acetate to methane. Methanogens use 2-mercaptoethanesulfonate (CoM; coenzyme M) as the terminal methyl carrier in methanogenesis and have four enzymes for CoM biosynthesis. Coenzyme B-Coenzyme M heterodisulfide reductase (Hdr), requiring for the final reaction steps of methanogenic pathway, is divided into two types: cytoplasmic HdrABC in most methanogens and membrane-bound HdrED in Methanosarcina species. In methanotrophs and methyltrophs methane is oxidized to form formaldehyde, which is at the diverging point for further oxidation to CO2 for energy source and assimilation for biosynthesis. There are three pathways that convert formaldehyde to C2 or C3 compounds: serine pathway, ribulose monophosphate pathway, and xylulose monophosphate pathway. The first two pathways are found in prokaryotes and the third is found in yeast. As a special case of methylotrophs, various amines can be used as carbon sources in trimethylamine metabolism.

Formaldehyde assimilation, xylulose monophosphate pathway (module M00344, partly present):
1) Formaldehyde => Glycerone. Reaction R01440.
2) Glycerone => Glycerone phosphate. Reaction R01011.
3) Glycerone phosphate <=> D-Fructose 1,6-bisphosphate. D-Fructose 1,6-bisphosphate <=> Glycerone phosphate + D-Glyceraldehyde 3-phosphate (R01068, EC 4.1.2.13). Catalysed by fructose-bisphosphate aldolase, class II: fbaA (ABT310_09795).
4) D-Fructose 1,6-bisphosphate => D-Fructose 6-phosphate. D-Fructose 1,6-bisphosphate + H2O <=> D-Fructose 6-phosphate + Orthophosphate (R00762, EC 3.1.3.11). Catalysed by fructose-1,6-bisphosphatase I: fbp (ABT310_07815).

Further reactions:
- Glycine => L-Serine. 5,10-Methylenetetrahydrofolate + Glycine + H2O <=> Tetrahydrofolate + L-Serine (R00945, EC 2.1.2.1). Catalysed by glycine hydroxymethyltransferase: glyA (ABT310_14840).
- 2-Phospho-D-glycerate <=> Phosphoenolpyruvate. 2-Phospho-D-glycerate <=> Phosphoenolpyruvate + H2O (R00658, EC 4.2.1.11). Catalysed by enolase 1/2/3: eno (ABT310_03000).
- Phosphoenolpyruvate => Oxaloacetate. Orthophosphate + Oxaloacetate <=> H2O + Phosphoenolpyruvate + CO2 (R00345, EC 4.1.1.31). Catalysed by phosphoenolpyruvate carboxylase: ABT310_10250.
- Oxaloacetate => (S)-Malate. (S)-Malate + NAD+ <=> Oxaloacetate + NADH + H+ (R00342, EC 1.1.1.37). Catalysed by malate dehydrogenase: mdh (ABT310_02420).
- Acetate <=> Acetyl-CoA. ATP + Acetate + CoA <=> AMP + Diphosphate + Acetyl-CoA (R00235, EC 6.2.1.1). Catalysed by acetyl-CoA synthetase: acs (ABT310_12740).
- (2R)-3-Sulfolactate => 3-Sulfopyruvate. (2R)-3-Sulfolactate + NAD+ <=> 3-Sulfopyruvate + NADH + H+ (R07136, EC 1.1.1.37). Catalysed by malate dehydrogenase: mdh.
- D-Fructose 6-phosphate => D-Fructose 1,6-bisphosphate. ATP + D-Fructose 6-phosphate <=> ADP + D-Fructose 1,6-bisphosphate (R00756, EC 2.7.1.11). Catalysed by 6-phosphofructokinase 1: ABT310_08420.
- 3-Phosphonooxypyruvate => O-Phospho-L-serine. O-Phospho-L-serine + 2-Oxoglutarate <=> 3-Phosphonooxypyruvate + L-Glutamate (R04173, EC 2.6.1.52). Catalysed by phosphoserine aminotransferase: serC (ABT310_13385).
- L-Serine => 5,10-Methylenetetrahydromethanopterin. L-Serine + 5,6,7,8-Tetrahydromethanopterin <=> 5,10-Methylenetetrahydromethanopterin + Glycine + H2O (R09099, EC 2.1.2.1). Catalysed by glycine hydroxymethyltransferase: glyA.
- 2-Phospho-D-glycerate <=> 3-Phospho-D-glycerate (R01518, EC 5.4.2.12). Catalysed by 2,3-bisphosphoglycerate-independent phosphoglycerate mutase: gpmI (ABT310_09925).
